Organism: Oryza brachyantha
Source: MapMan bin assignment (PLAZA 5.0)

Envelope to bridging (2):
LOC102710248, OB12G26170

Movement (7):
LOC102704934, LOC102718643, OB01G20770, OB05G17450, OB05G18760, OB08G26320, OB09G20720

Shape determination (9):
- LOC102709644 (nuclear envelope-associated protein 2-like)
- LOC102710923 (protein CROWDED NUCLEI 4)
- LOC102713962 (SUN domain-containing protein 4)
- LOC102716032 (protein KAKU4)
- LOC102719244 (nuclear envelope-associated protein 3-like)
- OB01G31230
- OB02G15110
- OB02G36980
- OB08G19760

MapMan bin: Cytoskeleton organisation > nuclear dynamics
Identifier: 20.4
Parent bin: Cytoskeleton organisation
Child terms with annotated genes: Cytoskeleton organisation > nuclear dynamics > nuclear envelope to cytoskeleton bridging (2); Cytoskeleton organisation > nuclear dynamics > nuclear movement (7); Cytoskeleton organisation > nuclear dynamics > nuclear shape determination (9)
